CDP-diacylglycerol biosynthesis in Prevotella intermedia

Class: Phospholipid metabolism. Proteins placed by automatic annotation (unreviewed entries).

Sub-pathway: CDP-diacylglycerol from sn-glycerol 3-phosphate
Step 3 of 3: phosphatidate cytidylyltransferase (EC 2.7.7.41). Genes: D2S45_04125 (A0A424Z9H9)
  a 1,2-diacyl-sn-glycero-3-phosphate + CTP + H(+) = a CDP-1,2-diacyl-sn-glycerol + diphosphate [RHEA:16229]
